# Carbon fixation in photosynthetic organisms - Pandoraea pnomenusa RB38
KEGG pathway ppno00710
Organism: Pandoraea pnomenusa RB38 (Prokaryotes > Bacteria > Betaproteobacteria > Pandoraea)
Projected from a reference pathway through KEGG orthologs, so not all of it need apply to this organism.
Class: Metabolism > Energy metabolism

CAM (Crassulacean acid metabolism), dark (module M00168, complete in this genome)
1) Phosphoenolpyruvate + CO2 => Oxaloacetate. Orthophosphate + Oxaloacetate <=> H2O + Phosphoenolpyruvate + CO2 (R00345, EC 4.1.1.31). Catalysed by phosphoenolpyruvate carboxylase: DA70_09945.
2) Oxaloacetate => (S)-Malate. (S)-Malate + NAD+ <=> Oxaloacetate + NADH + H+ (R00342, EC 1.1.1.37). Catalysed by malate dehydrogenase: DA70_06810.

Reductive pentose phosphate cycle (Calvin cycle) (module M00165, partly present)
1) CO2 + D-Ribulose 1,5-bisphosphate => 3-Phospho-D-glycerate. Reaction R00024. No gene is listed for this step.
2) 3-Phospho-D-glycerate => 3-Phospho-D-glyceroyl phosphate. ATP + 3-Phospho-D-glycerate <=> ADP + 3-Phospho-D-glyceroyl phosphate (R01512, EC 2.7.2.3). Catalysed by phosphoglycerate kinase: DA70_23025.
3) 3-Phospho-D-glyceroyl phosphate => D-Glyceraldehyde 3-phosphate. D-Glyceraldehyde 3-phosphate + Orthophosphate + NAD+ <=> 3-Phospho-D-glyceroyl phosphate + NADH + H+ (R01061, EC 1.2.1.12). Catalysed by glyceraldehyde 3-phosphate dehydrogenase (phosphorylating): gapA (DA70_19380).
4) D-Glyceraldehyde 3-phosphate <=> Glycerone phosphate (R01015, EC 5.3.1.1). Catalysed by triosephosphate isomerase (TIM): DA70_07040.
5) D-Glyceraldehyde 3-phosphate + Glycerone phosphate => D-Fructose 1,6-bisphosphate. D-Fructose 1,6-bisphosphate <=> Glycerone phosphate + D-Glyceraldehyde 3-phosphate (R01068, EC 4.1.2.13). Catalysed by fructose-bisphosphate aldolase, class II: DA70_23035.
6) D-Fructose 1,6-bisphosphate => D-Fructose 6-phosphate. D-Fructose 1,6-bisphosphate + H2O <=> D-Fructose 6-phosphate + Orthophosphate (R00762, EC 3.1.3.11). Catalysed by fructose-1,6-bisphosphatase I: DA70_24075.
7) D-Fructose 6-phosphate + D-Glyceraldehyde 3-phosphate <=> D-Erythrose 4-phosphate + D-Xylulose 5-phosphate (R01067, EC 2.2.1.1). Catalysed by transketolase: DA70_19375.
8) D-Erythrose 4-phosphate + Glycerone phosphate => Sedoheptulose 1,7-bisphosphate. Sedoheptulose 1,7-bisphosphate <=> Glycerone phosphate + D-Erythrose 4-phosphate (R01829, EC 4.1.2.13). Catalysed by fructose-bisphosphate aldolase, class II: DA70_23035.
9) From the product of step 7: D-Erythrose 4-phosphate + D-Fructose 6-phosphate => Sedoheptulose 7-phosphate + D-Glyceraldehyde 3-phosphate. Sedoheptulose 7-phosphate + D-Glyceraldehyde 3-phosphate <=> D-Erythrose 4-phosphate + D-Fructose 6-phosphate (R08575, EC 2.2.1.2). Catalysed by transaldolase: DA70_05820.
10) From the product of step 8: Sedoheptulose 1,7-bisphosphate => Sedoheptulose 7-phosphate. Reaction R01845. No gene is listed for this step.
11) Sedoheptulose 7-phosphate + D-Glyceraldehyde 3-phosphate <=> D-Ribose 5-phosphate + D-Xylulose 5-phosphate (R01641, EC 2.2.1.1). Catalysed by transketolase: DA70_19375.
12) D-Ribose 5-phosphate <=> D-Ribulose 5-phosphate (R01056, EC 5.3.1.6). Catalysed by ribose 5-phosphate isomerase A: DA70_05815.
13) From the product of step 11: D-Xylulose 5-phosphate => D-Ribulose 5-phosphate. D-Ribulose 5-phosphate <=> D-Xylulose 5-phosphate (R01529, EC 5.1.3.1). Catalysed by ribulose-phosphate 3-epimerase: DA70_18825.
14) D-Ribulose 5-phosphate => D-Ribulose 1,5-bisphosphate. Reaction R01523. No gene is listed for this step.

Further reactions
  (S)-Malate <=> Pyruvate + CO2. (S)-Malate + NADP+ <=> Pyruvate + CO2 + NADPH + H+ (R00216, EC 1.1.1.40). Catalysed by malate dehydrogenase (oxaloacetate-decarboxylating)(NADP+): DA70_17510, DA70_19340, DA70_21595.

Modules complete in this genome
  CAM (Crassulacean acid metabolism), dark (M00168)
